Murein Biosynthesis in Kibdelosporangium aridum DSM 43828
Subsystem of EMBL GEMs Kibdelosporangium aridum DSM 43828, a genome-scale metabolic model of Kibdelosporangium aridum DSM 43828. It holds 8 reactions and 4 genes.
The model file names no subsystems; reactions are grouped by the subsystem or pathway that their identifiers have in BiGG, VMH, KEGG or MetaCyc, so a group may be only a fragment of its pathway.

1. Murein D,D-carboxypeptidase (murein5p3p) (periplasm) (MDDCP5pp), EC 3.4.16.4
   H2O + Two linked disacharide pentapeptide and tripeptide murein units (uncrosslinked, middle of chain) => D-Alanine + Two linked disacharide tetrapeptide and tripeptide murein units (uncrosslinked, middle of chain)  (periplasm)
   Genes: WP_084430314.1

2. Murein polymerizing transglycosylase (MPTG)
   2 Undecaprenyl-diphospho-N-acetylmuramoyl-(N-acetylglucosamine)-L-ala-D-glu-meso-2,6-diaminopimeloyl-D-ala-D-ala [cytosol] => 2 H+ [cytosol] + 2 Undecaprenyl diphosphate [cytosol] + Two linked disacharide pentapeptide murein units (uncrosslinked, middle of chain) [periplasm]
   Genes: WP_084427685.1

3. Murein crosslinking transpeptidase 1A:(A2pm->D-ala) (periplasm) (MCTP1App)
   Two linked disacharide pentapeptide murein units (uncrosslinked, middle of chain) => D-Alanine + Two disacharide linked murein units, pentapeptide crosslinked tetrapeptide (A2pm->D-ala) (middle of chain)  (periplasm)
   Genes: WP_051897888.1 or WP_084427240.1

4. Murein D,D-carboxypeptidase (murein5px4p) (periplasm) (MDDCP1pp), EC 3.4.16.4
   H2O + Two disacharide linked murein units, pentapeptide crosslinked tetrapeptide (A2pm->D-ala) (middle of chain) => D-Alanine + Two disacharide linked murein units, tetrapeptide corsslinked tetrapeptide (A2pm->D-ala) (middle of chain)  (periplasm)
   Genes: WP_084430314.1

5. Murein crosslinking transpeptidase 1B:(A2pm->A2pm) (periplasm) (MCTP1Bpp)
   Two linked disacharide pentapeptide murein units (uncrosslinked, middle of chain) => D-Alanyl-D-alanine + Two disacharide linked murein units, pentapeptide corsslinked tripeptide (A2pm->A2pm) (middle of chain)  (periplasm)
   Genes: WP_084427240.1

6. Murein L,D-carboxypeptidase (murein5px3p) (periplasm) (MLDCP3App), EC 3.4.17.13
   H2O + Two disacharide linked murein units, pentapeptide corsslinked tripeptide (A2pm->A2pm) (middle of chain) => D-Alanyl-D-alanine + Two disacharide linked murein units, tripeptide crosslinked tripeptide (A2pm->A2pm) (middle of chain)  (periplasm)

7. Murein D,D-carboxypeptidase (murein5p5p) (periplasm) (MDDCP3pp), EC 3.4.16.4
   H2O + Two linked disacharide pentapeptide murein units (uncrosslinked, middle of chain) => D-Alanine + Two linked disacharide pentapeptide and tetrapeptide murein units (uncrosslinked, middle of chain)  (periplasm)
   Genes: WP_084430314.1

8. Murein D,D-carboxypeptidase (murein5p4p) (periplasm) (MDDCP4pp), EC 3.4.16.4
   H2O + Two linked disacharide pentapeptide and tetrapeptide murein units (uncrosslinked, middle of chain) => D-Alanine + Two linked disacharide tetrapeptide murein units (uncrosslinked, middle of chain)  (periplasm)
   Genes: WP_084430314.1